Menaquinone biosynthesis in Caballeronia arvi

Class: Quinol/quinone metabolism. Proteins placed by automatic annotation (unreviewed entries).

Sub-pathway: menaquinol from 1,4-dihydroxy-2-naphthoate
Step 2 of 2: demethylmenaquinone methyltransferase (EC 2.1.1.163); 2-methoxy-6-polyprenyl-1,4-benzoquinol methylase (EC 2.1.1.201). Genes: ubiE (AWB74_02792, A0A158IPJ3)
  a 2-demethylmenaquinol + S-adenosyl-L-methionine = a menaquinol + S-adenosyl-L-homocysteine + H(+) [RHEA:42640]
  a 2-methoxy-6-(all-trans-polyprenyl)benzene-1,4-diol + S-adenosyl-L-methionine = a 5-methoxy-2-methyl-3-(all-trans-polyprenyl)benzene-1,4-diol + S-adenosyl-L-homocysteine + H(+) [RHEA:28286]
